Organism: Blastomyces parvus. Proteins placed by automatic annotation (unreviewed entries).

Sub-pathway: 2-oxobutanoate from L-threonine
Step 1 of 1: threonine ammonia-lyase (EC 4.3.1.19). Genes: GX51_00101 (A0A2B7XFA5)
  L-threonine = 2-oxobutanoate + NH4(+) [RHEA:22108]

Sub-pathway: L-isoleucine from 2-oxobutanoate
Step 1 of 4: acetolactate synthase (EC 2.2.1.6). Genes: GX51_00210 (A0A2B7XNW6)
  2 pyruvate + H(+) = (2S)-2-acetolactate + CO2 [RHEA:25249]
Step 2 of 4: ketol-acid reductoisomerase (NADP(+)) (EC 1.1.1.86); ketol-acid reductoisomerase [NAD(P)(+)] (EC 1.1.1.383). Genes: GX51_05840 (A0A2B7WV18)
  (2R)-2,3-dihydroxy-3-methylbutanoate + NADP(+) = (2S)-2-acetolactate + NADPH + H(+) [RHEA:22068]
  (2R,3R)-2,3-dihydroxy-3-methylpentanoate + NADP(+) = (S)-2-ethyl-2-hydroxy-3-oxobutanoate + NADPH + H(+) [RHEA:13493]
Step 3 of 4: dihydroxy-acid dehydratase (EC 4.2.1.9). Genes: GX51_07649 (A0A2B7WJL4)
  (2R)-2,3-dihydroxy-3-methylbutanoate = 3-methyl-2-oxobutanoate + H2O [RHEA:24809]
  (2R,3R)-2,3-dihydroxy-3-methylpentanoate = (S)-3-methyl-2-oxopentanoate + H2O [RHEA:27694]
Step 3 of 4: dihydroxy-acid dehydratase (EC 4.2.1.9). Genes: GX51_00715 (A0A2B7XKG0)
  (2R,3R)-2,3-dihydroxy-3-methylpentanoate = (S)-3-methyl-2-oxopentanoate + H2O [RHEA:27694]
  (2R)-2,3-dihydroxy-3-methylbutanoate = 3-methyl-2-oxobutanoate + H2O [RHEA:24809]

Not placed at a step:
Other members. Genes: GX51_01579 (A0A2B7XG36)

Pathway: L-isoleucine biosynthesis (amino-acid biosynthesis) in Blastomyces parvus.
